FAD biosynthesis in Brucella pseudogrignonensis

Class: Cofactor biosynthesis. Proteins placed by automatic annotation (unreviewed entries).

Sub-pathway: FAD from FMN
Step 1 of 1: FAD synthase (EC 2.7.7.2); riboflavin kinase (EC 2.7.1.26). Genes: ribF (CEV34_3807, A0A1A9FNQ6)
  FMN + ATP + H(+) = FAD + diphosphate [RHEA:17237]
  riboflavin + ATP = FMN + ADP + H(+) [RHEA:14357]
